Ubiquinone and other terpenoid-quinone biosynthesis in Candidatus Endolissoclinum faulkneri L2
Subsystem of KBase model GCF_000319385.1, a genome-scale metabolic model of Candidatus Endolissoclinum faulkneri L2. It holds 13 reactions and 5 genes.
The model file names no subsystems; reactions are grouped by the subsystem or pathway that their identifiers have in BiGG, VMH, KEGG or MetaCyc, so a group may be only a fragment of its pathway.

- 4-Hydroxybenzoate + Solanesyl diphosphate <=> PPi + H+ + Nonaprenyl-4-hydroxybenzoate in the cytosol. solanesyl-diphosphate:4-hydroxybenzoate nonaprenyltransferase (EC 2.5.1.39), encoded by A1OE_RS01015.
- 2-Oxoglutarate + L-Tyrosine <=> L-Glutamate + p-hydroxyphenylpyruvate in the cytosol. L-Tyrosine:2-oxoglutarate aminotransferase (EC 2.6.1.1, 2.6.1.5, 2.6.1.57), encoded by A1OE_RS03595 or A1OE_RS02090.
- 4-Hydroxybenzoate + Farnesylfarnesylgeraniol => PPi + H+ + 3-Octaprenyl-4-hydroxybenzoate in the cytosol. all-trans-octaprenyl-diphosphate:4-hydroxybenzoate 3-octaprenyltransferase (EC 2.5.1.-, 2.5.1.39), encoded by A1OE_RS01015.
- H+ + 3-Octaprenyl-4-hydroxybenzoate => CO2 + 2-Octaprenylphenol in the cytosol. 3-octaprenyl-4-hydroxybenzoate carboxy-lyase (EC 4.1.1.-), no gene assigned.
- NADPH + O2 + H+ + 2-Octaprenylphenol => H2O + NADP + 2-Octaprenyl-6-hydroxyphenol in the cytosol. rxn03394 (EC 1.14.13.-), encoded by A1OE_RS02175.
- S-Adenosyl-L-methionine + 2-Octaprenyl-6-hydroxyphenol <=> S-Adenosyl-homocysteine + H+ + 2-Octaprenyl-6-methoxyphenol in the cytosol. S-adenosyl-L-methionine:3-(all-trans-octaprenyl)benzene-1,2-diol 2-O-methyltransferase (EC 2.1.1.222), encoded by A1OE_RS00410.
- S-Adenosyl-L-methionine + 2-Octaprenyl-3-methyl-5-hydroxy-6-methoxy-1,4-benzoquinone <=> S-Adenosyl-homocysteine + H+ + Ubiquinone-8 in the cytosol. 3-demethylubiquinone-9 3-o-methyltransferase (EC 2.1.1.64), encoded by A1OE_RS00410.
- Chorismate => Isochorismate in the cytosol. Chorismate hydroxymutase (EC 5.4.4.2, 5.4.99.6), no gene assigned.
- SHCHC => H2O + Succinylbenzoate in the cytosol. (1R,6R)-6-hydroxy-2-succinylcyclohexa-2,4-diene-1-carboxylate hydrolyase (2-succinylbenzoate-forming) (EC 4.2.1.113), no gene assigned.
- ATP + CoA + Succinylbenzoate => PPi + AMP + H+ + Succinylbenzoyl-CoA in the cytosol. O-Succinylbenzoate:CoA ligase (AMP-forming) (EC 6.2.1.26), no gene assigned.
- Succinylbenzoyl-CoA => CoA + 1-4-Dihydroxy-2-naphthoate in the cytosol. O-Succinylbenzoyl-CoA 1,4-dihydroxy-2-naphthoate-lyase (EC 4.1.3.36), no gene assigned.
- S-Adenosyl-L-methionine + 2-Octaprenyl-6-methoxy-1,4-benzoquinone => S-Adenosyl-homocysteine + H+ + 2-Octaprenyl-3-methyl-6-methoxy-1,4-benzoquinone in the cytosol. rxn03397_c0 (EC 2.1.1.201), no gene assigned.
- NADPH + O2 + H+ + 2-Octaprenyl-3-methyl-6-methoxy-1,4-benzoquinone => H2O + NADP + 2-Octaprenyl-3-methyl-5-hydroxy-6-methoxy-1,4-benzoquinone in the cytosol. 2-Octaprenyl-3-methyl-6-methoxy-1,4-benzoquinone ,NADPH2:oxygen oxidoreductase (EC 1.14.13.-), no gene assigned.

Genes: A1OE_RS00410, A1OE_RS01015, A1OE_RS03595, A1OE_RS02090, A1OE_RS02175